Organism: Octadecabacter ascidiaceicola. Proteins placed by automatic annotation (unreviewed entries).

Sub-pathway: xanthine from guanine
Step 1 of 1: guanine deaminase (EC 3.5.4.3). Genes: guaD (OCA8868_01404, A0A238K4G3)
  guanine + H2O + H(+) = xanthine + NH4(+) [RHEA:14665]

Pathway: guanine degradation (purine metabolism) in Octadecabacter ascidiaceicola.
